DNA replication in Halanaeroarchaeum sulfurireducens

Class: Genetic information processing. Proteins placed by automatic annotation (unreviewed entries).

Member: ribonucleoside-diphosphate reductase (EC 1.17.4.1). Genes: nrdJ (HLASF_1736, A0A0F7PDE8)
  a 2'-deoxyribonucleoside 5'-diphosphate + [thioredoxin]-disulfide + H2O = a ribonucleoside 5'-diphosphate + [thioredoxin]-dithiol [RHEA:23252]
